Organism: Ricinus communis. PlantSEED functional roles with their genes and reactions; genes were assigned by protein similarity to curated Arabidopsis enzymes.

V-type ATP synthase subunit A (EC 3.6.3.14)
  genes: 30169.m006261
  ADP [inside] + Phosphate [inside] + 4 H+ [outside] <=> H2O [inside] + ATP [inside] + 3 H+ [inside]
V-type ATP synthase subunit B (EC 3.6.3.14)
  genes: 29869.m001165, 30170.m014284
  ADP [inside] + Phosphate [inside] + 4 H+ [outside] <=> H2O [inside] + ATP [inside] + 3 H+ [inside]
V-type ATP synthase subunit C (EC 3.6.3.14)
  genes: 30131.m006859
  ADP [inside] + Phosphate [inside] + 4 H+ [outside] <=> H2O [inside] + ATP [inside] + 3 H+ [inside]
V-type ATP synthase subunit D (EC 3.6.3.14)
  genes: 29176.m000138, 29939.m000532
  ADP [inside] + Phosphate [inside] + 4 H+ [outside] <=> H2O [inside] + ATP [inside] + 3 H+ [inside]
V-type ATP synthase subunit E (EC 3.6.3.14)
  genes: 30190.m010783
  ADP [inside] + Phosphate [inside] + 4 H+ [outside] <=> H2O [inside] + ATP [inside] + 3 H+ [inside]
V-type ATP synthase subunit F (EC 3.6.3.14)
  genes: 30099.m001656
  ADP [inside] + Phosphate [inside] + 4 H+ [outside] <=> H2O [inside] + ATP [inside] + 3 H+ [inside]
V-type ATP synthase subunit G (EC 3.6.3.14)
  genes: 28327.m000365, 30078.m002338, 30074.m001424
  ADP [inside] + Phosphate [inside] + 4 H+ [outside] <=> H2O [inside] + ATP [inside] + 3 H+ [inside]
V-type ATP synthase subunit H (EC 3.6.3.14)
  genes: 30073.m002296
  ADP [inside] + Phosphate [inside] + 4 H+ [outside] <=> H2O [inside] + ATP [inside] + 3 H+ [inside]

PlantSEED subsystem: V-Type ATP synthase (vacuolar).
Class: Energy; Nucleic acids